UDP-N-acetyl-alpha-D-glucosamine biosynthesis in Halorubrum lacusprofundi ATCC 49239

Class: Nucleotide-sugar biosynthesis. Proteins placed by automatic annotation (unreviewed entries).

Sub-pathway: UDP-N-acetyl-alpha-D-glucosamine from N-acetyl-alpha-D-glucosamine 1-phosphate
Step 1 of 1: UDP-N-acetylglucosamine diphosphorylase (EC 2.7.7.23); glucosamine-1-phosphate N-acetyltransferase (EC 2.3.1.157). Genes: Hlac_1083 (B9LMU0), Hlac_2874 (B9LW43)
  N-acetyl-alpha-D-glucosamine 1-phosphate + UTP + H(+) = UDP-N-acetyl-alpha-D-glucosamine + diphosphate [RHEA:13509]
  alpha-D-glucosamine 1-phosphate + acetyl-CoA = N-acetyl-alpha-D-glucosamine 1-phosphate + CoA + H(+) [RHEA:13725]
